L-homocysteine biosynthesis in Caballeronia glebae

Class: Amino-acid biosynthesis. Proteins placed by automatic annotation (unreviewed entries).

Sub-pathway: L-homocysteine from S-adenosyl-L-homocysteine
Step 1 of 1: adenosylhomocysteinase (EC 3.13.2.1). Genes: ahcY (AWB82_05012, A0A158C7U8)
  S-adenosyl-L-homocysteine + H2O = L-homocysteine + adenosine [RHEA:21708]
